Regulon: SapurV1A.6879s0010 targets (part 4 of 4)
Species: Salix purpurea
Database: PlantRegMap
Method: promoter scan with the factor's binding motif, no further support

Genes with the motif in their promoter, continued:
SapurV1A.1062s0010, SapurV1A.1062s0020, SapurV1A.1062s0060, SapurV1A.1063s0020, SapurV1A.1064s0050, SapurV1A.1065s0110, SapurV1A.1065s0130, SapurV1A.1066s0020, SapurV1A.1068s0050, SapurV1A.1068s0060, SapurV1A.1069s0050, SapurV1A.1069s0070, SapurV1A.1070s0020, SapurV1A.1070s0070, SapurV1A.1070s0090, SapurV1A.1071s0060, SapurV1A.1071s0110, SapurV1A.1076s0020, SapurV1A.1076s0050, SapurV1A.1078s0110, SapurV1A.1078s0150, SapurV1A.1078s0160, SapurV1A.1080s0030, SapurV1A.1080s0040, SapurV1A.1080s0060,
SapurV1A.1080s0070, SapurV1A.1081s0090, SapurV1A.1081s0110, SapurV1A.1082s0070, SapurV1A.1083s0030, SapurV1A.1084s0060, SapurV1A.1085s0010, SapurV1A.1085s0040, SapurV1A.1085s0050, SapurV1A.1085s0110, SapurV1A.1087s0010, SapurV1A.1087s0050, SapurV1A.1087s0060, SapurV1A.1088s0010, SapurV1A.1088s0030, SapurV1A.1088s0070, SapurV1A.1089s0050, SapurV1A.1090s0010, SapurV1A.1090s0030, SapurV1A.1090s0040, SapurV1A.1090s0080, SapurV1A.1092s0090, SapurV1A.1092s0150, SapurV1A.1095s0020, SapurV1A.1095s0030,
SapurV1A.1095s0080, SapurV1A.1096s0090, SapurV1A.1096s0110, SapurV1A.1098s0150, SapurV1A.1098s0160, SapurV1A.1101s0010, SapurV1A.1101s0020, SapurV1A.1104s0030, SapurV1A.1107s0030, SapurV1A.1107s0060, SapurV1A.1108s0060, SapurV1A.1110s0010, SapurV1A.1110s0130, SapurV1A.1112s0060, SapurV1A.1114s0020, SapurV1A.1114s0110, SapurV1A.1116s0040, SapurV1A.1116s0110, SapurV1A.1116s0140, SapurV1A.1116s0150, SapurV1A.1117s0050, SapurV1A.1118s0100, SapurV1A.1118s0140, SapurV1A.1121s0030, SapurV1A.1121s0040,
SapurV1A.1121s0050, SapurV1A.1122s0040, SapurV1A.1122s0070, SapurV1A.1124s0080, SapurV1A.1126s0020, SapurV1A.1128s0080, SapurV1A.1128s0110, SapurV1A.1129s0020, SapurV1A.1129s0070, SapurV1A.1130s0060, SapurV1A.1131s0010, SapurV1A.1132s0010, SapurV1A.1132s0050, SapurV1A.1133s0030, SapurV1A.1134s0030, SapurV1A.1134s0140, SapurV1A.1135s0080, SapurV1A.1136s0030, SapurV1A.1136s0040, SapurV1A.1138s0010, SapurV1A.1139s0020, SapurV1A.1139s0050, SapurV1A.1139s0060, SapurV1A.1140s0070, SapurV1A.1141s0040,
SapurV1A.1142s0020, SapurV1A.1142s0030, SapurV1A.1142s0060, SapurV1A.1143s0080, SapurV1A.1144s0020, SapurV1A.1144s0030, SapurV1A.1144s0080, SapurV1A.1144s0090, SapurV1A.1144s0100, SapurV1A.1144s0120, SapurV1A.1144s0130, SapurV1A.1144s0150, SapurV1A.1145s0070, SapurV1A.1146s0020, SapurV1A.1148s0040, SapurV1A.1148s0050, SapurV1A.1148s0090, SapurV1A.1149s0030, SapurV1A.1149s0040, SapurV1A.1149s0070, SapurV1A.1151s0050, SapurV1A.1151s0100, SapurV1A.1152s0020, SapurV1A.1152s0080, SapurV1A.1152s0120,
SapurV1A.1153s0020, SapurV1A.1153s0060, SapurV1A.1154s0040, SapurV1A.1154s0090, SapurV1A.1156s0020, SapurV1A.1156s0090, SapurV1A.1156s0150, SapurV1A.1157s0040, SapurV1A.1158s0050, SapurV1A.1159s0040, SapurV1A.1159s0070, SapurV1A.1160s0030, SapurV1A.1160s0100, SapurV1A.1160s0110, SapurV1A.1164s0070, SapurV1A.1164s0120, SapurV1A.1165s0070, SapurV1A.1165s0090, SapurV1A.1165s0110, SapurV1A.1165s0120, SapurV1A.1167s0020, SapurV1A.1167s0040, SapurV1A.1167s0070, SapurV1A.1168s0020, SapurV1A.1168s0040,
SapurV1A.1168s0050, SapurV1A.1168s0080, SapurV1A.1169s0030, SapurV1A.1170s0100, SapurV1A.1171s0050, SapurV1A.1171s0100, SapurV1A.1173s0080, SapurV1A.1173s0120, SapurV1A.1176s0060, SapurV1A.1176s0170, SapurV1A.1176s0190, SapurV1A.1177s0030, SapurV1A.1178s0060, SapurV1A.1179s0020, SapurV1A.1179s0080, SapurV1A.1182s0080, SapurV1A.1184s0050, SapurV1A.1186s0060, SapurV1A.1186s0090, SapurV1A.1187s0060, SapurV1A.1187s0070, SapurV1A.1187s0090, SapurV1A.1188s0010, SapurV1A.1188s0040, SapurV1A.1188s0060,
SapurV1A.1188s0120, SapurV1A.1190s0090, SapurV1A.1192s0040, SapurV1A.1196s0040, SapurV1A.1198s0020, SapurV1A.1198s0030, SapurV1A.1200s0030, SapurV1A.1200s0090, SapurV1A.1200s0120, SapurV1A.1206s0050, SapurV1A.1208s0070, SapurV1A.1208s0080, SapurV1A.1209s0030, SapurV1A.1209s0080, SapurV1A.1210s0030, SapurV1A.1212s0010, SapurV1A.1212s0110, SapurV1A.1213s0070, SapurV1A.1214s0040, SapurV1A.1216s0010, SapurV1A.1216s0050, SapurV1A.1216s0090, SapurV1A.1218s0020, SapurV1A.1218s0120, SapurV1A.1218s0130,
SapurV1A.1219s0040, SapurV1A.1220s0020, SapurV1A.1220s0070, SapurV1A.1220s0080, SapurV1A.1221s0030, SapurV1A.1222s0010, SapurV1A.1223s0010, SapurV1A.1223s0030, SapurV1A.1223s0040, SapurV1A.1223s0070, SapurV1A.1225s0120, SapurV1A.1229s0090, SapurV1A.1229s0100, SapurV1A.1230s0050, SapurV1A.1230s0060, SapurV1A.1230s0070, SapurV1A.1232s0010, SapurV1A.1232s0100, SapurV1A.1233s0100, SapurV1A.1236s0020, SapurV1A.1237s0040, SapurV1A.1238s0060, SapurV1A.1238s0070, SapurV1A.1238s0080, SapurV1A.1238s0100,
SapurV1A.1240s0030, SapurV1A.1240s0060, SapurV1A.1240s0070, SapurV1A.1240s0110, SapurV1A.1241s0060, SapurV1A.1241s0080, SapurV1A.1241s0130, SapurV1A.1241s0150, SapurV1A.1243s0080, SapurV1A.1244s0040, SapurV1A.1244s0080, SapurV1A.1246s0030, SapurV1A.1247s0010, SapurV1A.1247s0040, SapurV1A.1248s0020, SapurV1A.1249s0040, SapurV1A.1249s0100, SapurV1A.1249s0140, SapurV1A.1250s0020, SapurV1A.1252s0050, SapurV1A.1253s0120, SapurV1A.1254s0020, SapurV1A.1254s0070, SapurV1A.1254s0080, SapurV1A.1255s0100,
SapurV1A.1255s0110, SapurV1A.1258s0060, SapurV1A.1262s0050, SapurV1A.1264s0070, SapurV1A.1265s0010, SapurV1A.1265s0050, SapurV1A.1266s0030, SapurV1A.1266s0100, SapurV1A.1271s0080, SapurV1A.1272s0010, SapurV1A.1272s0030, SapurV1A.1274s0020, SapurV1A.1274s0050, SapurV1A.1278s0020, SapurV1A.1279s0020, SapurV1A.1280s0010, SapurV1A.1282s0040, SapurV1A.1282s0050, SapurV1A.1282s0060, SapurV1A.1283s0010, SapurV1A.1285s0070, SapurV1A.1285s0080, SapurV1A.1285s0090, SapurV1A.1287s0080, SapurV1A.1288s0030,
SapurV1A.1289s0040, SapurV1A.1290s0040, SapurV1A.1290s0090, SapurV1A.1290s0100, SapurV1A.1293s0010, SapurV1A.1293s0040, SapurV1A.1293s0050, SapurV1A.1293s0070, SapurV1A.1294s0030, SapurV1A.1296s0040, SapurV1A.1296s0060, SapurV1A.1297s0050, SapurV1A.1300s0040, SapurV1A.1300s0070, SapurV1A.1302s0090, SapurV1A.1303s0020, SapurV1A.1304s0030, SapurV1A.1304s0060, SapurV1A.1306s0010, SapurV1A.1308s0020, SapurV1A.1311s0070, SapurV1A.1312s0100, SapurV1A.1313s0030, SapurV1A.1315s0040, SapurV1A.1316s0020,
SapurV1A.1318s0070, SapurV1A.1320s0010, SapurV1A.1320s0070, SapurV1A.1320s0080, SapurV1A.1322s0010, SapurV1A.1322s0030, SapurV1A.1323s0070, SapurV1A.1325s0030, SapurV1A.1326s0060, SapurV1A.1326s0070, SapurV1A.1326s0080, SapurV1A.1328s0020, SapurV1A.1332s0020, SapurV1A.1338s0040, SapurV1A.1339s0020, SapurV1A.1340s0010, SapurV1A.1340s0020, SapurV1A.1341s0070, SapurV1A.1344s0050, SapurV1A.1349s0090, SapurV1A.1351s0060, SapurV1A.1351s0070, SapurV1A.1353s0050, SapurV1A.1353s0060, SapurV1A.1354s0030,
SapurV1A.1355s0080, SapurV1A.1355s0140, SapurV1A.1355s0160, SapurV1A.1356s0060, SapurV1A.1356s0090, SapurV1A.1356s0110, SapurV1A.1356s0120, SapurV1A.1357s0050, SapurV1A.1361s0060, SapurV1A.1361s0130, SapurV1A.1363s0040, SapurV1A.1363s0050, SapurV1A.1364s0030, SapurV1A.1365s0030, SapurV1A.1365s0110, SapurV1A.1366s0050, SapurV1A.1368s0060, SapurV1A.1369s0020, SapurV1A.1370s0020, SapurV1A.1370s0040, SapurV1A.1373s0010, SapurV1A.1374s0010, SapurV1A.1375s0050, SapurV1A.1376s0010, SapurV1A.1378s0010,
SapurV1A.1378s0100, SapurV1A.1379s0030, SapurV1A.1379s0050, SapurV1A.1381s0010, SapurV1A.1381s0020, SapurV1A.1382s0010, SapurV1A.1383s0100, SapurV1A.1384s0020, SapurV1A.1384s0040, SapurV1A.1385s0010, SapurV1A.1386s0020, SapurV1A.1387s0010, SapurV1A.1387s0020, SapurV1A.1388s0050, SapurV1A.1388s0090, SapurV1A.1391s0080, SapurV1A.1392s0030, SapurV1A.1392s0080, SapurV1A.1394s0060, SapurV1A.1396s0010, SapurV1A.1398s0020, SapurV1A.1401s0020, SapurV1A.1404s0030, SapurV1A.1408s0010, SapurV1A.1408s0030,
SapurV1A.1408s0060, SapurV1A.1408s0080, SapurV1A.1408s0090, SapurV1A.1408s0110, SapurV1A.1409s0090, SapurV1A.1409s0120, SapurV1A.1409s0130, SapurV1A.1409s0140, SapurV1A.1412s0060, SapurV1A.1414s0040, SapurV1A.1414s0060, SapurV1A.1414s0070, SapurV1A.1415s0050, SapurV1A.1416s0010, SapurV1A.1418s0060, SapurV1A.1419s0010, SapurV1A.1419s0030, SapurV1A.1428s0080, SapurV1A.1428s0120, SapurV1A.1429s0050, SapurV1A.1430s0060, SapurV1A.1432s0020, SapurV1A.1433s0040, SapurV1A.1433s0070, SapurV1A.1436s0070,
SapurV1A.1436s0090, SapurV1A.1436s0100, SapurV1A.1438s0050, SapurV1A.1439s0030, SapurV1A.1440s0010, SapurV1A.1440s0050, SapurV1A.1443s0020, SapurV1A.1443s0030, SapurV1A.1446s0030, SapurV1A.1446s0040, SapurV1A.1446s0060, SapurV1A.1446s0080, SapurV1A.1447s0010, SapurV1A.1448s0030, SapurV1A.1451s0050, SapurV1A.1452s0010, SapurV1A.1453s0020, SapurV1A.1456s0040, SapurV1A.1459s0040, SapurV1A.1460s0060, SapurV1A.1460s0080, SapurV1A.1460s0110, SapurV1A.1461s0010, SapurV1A.1463s0040, SapurV1A.1463s0060,
SapurV1A.1468s0010, SapurV1A.1470s0030, SapurV1A.1471s0010, SapurV1A.1472s0060, SapurV1A.1472s0100, SapurV1A.1474s0060, SapurV1A.1475s0090, SapurV1A.1475s0100, SapurV1A.1477s0040, SapurV1A.1480s0030, SapurV1A.1480s0040, SapurV1A.1481s0070, SapurV1A.1483s0020, SapurV1A.1483s0080, SapurV1A.1486s0040, SapurV1A.1486s0090, SapurV1A.1495s0060, SapurV1A.1496s0010, SapurV1A.1496s0070, SapurV1A.1496s0120, SapurV1A.1500s0010, SapurV1A.1500s0020, SapurV1A.1501s0060, SapurV1A.1502s0020, SapurV1A.1505s0010,
SapurV1A.1505s0070, SapurV1A.1509s0020, SapurV1A.1510s0020, SapurV1A.1511s0020, SapurV1A.1512s0020, SapurV1A.1515s0020, SapurV1A.1516s0010, SapurV1A.1519s0030, SapurV1A.1521s0010, SapurV1A.1525s0050, SapurV1A.1526s0030, SapurV1A.1528s0030, SapurV1A.1529s0020, SapurV1A.1529s0030, SapurV1A.1531s0040, SapurV1A.1531s0050, SapurV1A.1532s0030, SapurV1A.1533s0060, SapurV1A.1533s0090, SapurV1A.1534s0010, SapurV1A.1534s0030, SapurV1A.1535s0020, SapurV1A.1535s0050, SapurV1A.1536s0030, SapurV1A.1539s0030,
SapurV1A.1543s0010, SapurV1A.1544s0040, SapurV1A.1544s0050, SapurV1A.1544s0080, SapurV1A.1545s0040, SapurV1A.1545s0090, SapurV1A.1546s0020, SapurV1A.1546s0030, SapurV1A.1547s0030, SapurV1A.1548s0030, SapurV1A.1551s0030, SapurV1A.1553s0010, SapurV1A.1555s0050, SapurV1A.1556s0020, SapurV1A.1557s0080, SapurV1A.1558s0020, SapurV1A.1560s0050, SapurV1A.1560s0070, SapurV1A.1561s0020, SapurV1A.1562s0060, SapurV1A.1563s0010, SapurV1A.1564s0020, SapurV1A.1566s0010, SapurV1A.1566s0030, SapurV1A.1567s0010,
SapurV1A.1567s0020, SapurV1A.1568s0070, SapurV1A.1569s0010, SapurV1A.1569s0020, SapurV1A.1571s0010, SapurV1A.1571s0090, SapurV1A.1575s0050, SapurV1A.1577s0060, SapurV1A.1579s0020, SapurV1A.1579s0090, SapurV1A.1580s0050, SapurV1A.1581s0050, SapurV1A.1584s0030, SapurV1A.1584s0040, SapurV1A.1587s0030, SapurV1A.1588s0070, SapurV1A.1592s0020, SapurV1A.1595s0020, SapurV1A.1595s0030, SapurV1A.1595s0040, SapurV1A.1598s0010, SapurV1A.1599s0020, SapurV1A.1603s0030, SapurV1A.1603s0080, SapurV1A.1610s0040,
SapurV1A.1613s0010, SapurV1A.1614s0050, SapurV1A.1615s0050, SapurV1A.1615s0060, SapurV1A.1615s0080, SapurV1A.1615s0090, SapurV1A.1616s0050, SapurV1A.1617s0070, SapurV1A.1617s0090, SapurV1A.1620s0030, SapurV1A.1621s0020, SapurV1A.1623s0030, SapurV1A.1623s0060, SapurV1A.1624s0040, SapurV1A.1625s0040, SapurV1A.1625s0050, SapurV1A.1627s0010, SapurV1A.1630s0020, SapurV1A.1632s0050, SapurV1A.1636s0010, SapurV1A.1637s0010, SapurV1A.1637s0040, SapurV1A.1640s0070, SapurV1A.1640s0090, SapurV1A.1646s0020,
SapurV1A.1651s0080, SapurV1A.1652s0020, SapurV1A.1653s0020, SapurV1A.1653s0030, SapurV1A.1654s0010, SapurV1A.1655s0020, SapurV1A.1656s0070, SapurV1A.1657s0020, SapurV1A.1657s0070, SapurV1A.1662s0060, SapurV1A.1664s0010, SapurV1A.1665s0020, SapurV1A.1667s0010, SapurV1A.1667s0040, SapurV1A.1668s0050, SapurV1A.1668s0060, SapurV1A.1668s0070, SapurV1A.1668s0080, SapurV1A.1669s0040, SapurV1A.1673s0010, SapurV1A.1676s0040, SapurV1A.1677s0010, SapurV1A.1680s0020, SapurV1A.1680s0030, SapurV1A.1680s0050,
SapurV1A.1681s0020, SapurV1A.1683s0020, SapurV1A.1683s0100, SapurV1A.1683s0120, SapurV1A.1691s0010, SapurV1A.1693s0030, SapurV1A.1694s0060, SapurV1A.1696s0020, SapurV1A.1701s0030, SapurV1A.1702s0020, SapurV1A.1703s0010, SapurV1A.1704s0040, SapurV1A.1707s0030, SapurV1A.1710s0030, SapurV1A.1712s0020, SapurV1A.1712s0030, SapurV1A.1712s0050, SapurV1A.1716s0020, SapurV1A.1716s0030, SapurV1A.1720s0030, SapurV1A.1723s0050, SapurV1A.1724s0020, SapurV1A.1728s0030, SapurV1A.1735s0010, SapurV1A.1738s0030,
SapurV1A.1739s0020, SapurV1A.1744s0040, SapurV1A.1751s0040, SapurV1A.1755s0030, SapurV1A.1756s0040, SapurV1A.1761s0020, SapurV1A.1768s0010, SapurV1A.1769s0020, SapurV1A.1770s0020, SapurV1A.1772s0010, SapurV1A.1772s0030, SapurV1A.1774s0010, SapurV1A.1775s0030, SapurV1A.1776s0010, SapurV1A.1776s0020, SapurV1A.1778s0010, SapurV1A.1785s0010, SapurV1A.1785s0020, SapurV1A.1785s0040, SapurV1A.1786s0030, SapurV1A.1788s0010, SapurV1A.1790s0030, SapurV1A.1794s0030, SapurV1A.1800s0050, SapurV1A.1802s0010,
SapurV1A.1813s0020, SapurV1A.1813s0040, SapurV1A.1818s0030, SapurV1A.1819s0010, SapurV1A.1819s0060, SapurV1A.1822s0030, SapurV1A.1825s0020, SapurV1A.1827s0010, SapurV1A.1833s0020, SapurV1A.1835s0060, SapurV1A.1835s0070, SapurV1A.1836s0060, SapurV1A.1837s0020, SapurV1A.1843s0010, SapurV1A.1843s0020, SapurV1A.1846s0050, SapurV1A.1847s0030, SapurV1A.1849s0040, SapurV1A.1851s0030, SapurV1A.1851s0040, SapurV1A.1852s0020, SapurV1A.1856s0040, SapurV1A.1862s0010, SapurV1A.1862s0040, SapurV1A.1868s0020,
SapurV1A.1869s0020, SapurV1A.1873s0040, SapurV1A.1877s0050, SapurV1A.1879s0010, SapurV1A.1879s0020, SapurV1A.1880s0010, SapurV1A.1887s0010, SapurV1A.1889s0020, SapurV1A.1890s0010, SapurV1A.1890s0020, SapurV1A.1892s0020, SapurV1A.1892s0040, SapurV1A.1897s0070, SapurV1A.1905s0010, SapurV1A.1909s0020, SapurV1A.1912s0010, SapurV1A.1913s0030, SapurV1A.1914s0010, SapurV1A.1914s0030, SapurV1A.1914s0040, SapurV1A.1916s0020, SapurV1A.1916s0040, SapurV1A.1917s0030, SapurV1A.1917s0050, SapurV1A.1921s0010,
SapurV1A.1921s0050, SapurV1A.1924s0050, SapurV1A.1925s0040, SapurV1A.1926s0050, SapurV1A.1928s0010, SapurV1A.1928s0030, SapurV1A.1929s0010, SapurV1A.1929s0030, SapurV1A.1931s0030, SapurV1A.1938s0020, SapurV1A.1939s0020, SapurV1A.1942s0020, SapurV1A.1944s0020, SapurV1A.1944s0040, SapurV1A.1944s0050, SapurV1A.1946s0010, SapurV1A.1951s0010, SapurV1A.1951s0050, SapurV1A.1958s0020, SapurV1A.1969s0020, SapurV1A.1978s0010, SapurV1A.1980s0040, SapurV1A.1981s0030, SapurV1A.1981s0040, SapurV1A.1984s0010,
SapurV1A.1990s0010, SapurV1A.1999s0030, SapurV1A.2000s0010, SapurV1A.2002s0020, SapurV1A.2003s0040, SapurV1A.2003s0050, SapurV1A.2008s0010, SapurV1A.2009s0040, SapurV1A.2013s0010, SapurV1A.2014s0020, SapurV1A.2016s0010, SapurV1A.2027s0030, SapurV1A.2027s0040, SapurV1A.2028s0010, SapurV1A.2032s0010, SapurV1A.2033s0030, SapurV1A.2033s0040, SapurV1A.2033s0060, SapurV1A.2046s0010, SapurV1A.2048s0010, SapurV1A.2048s0020, SapurV1A.2051s0010, SapurV1A.2051s0040, SapurV1A.2066s0020, SapurV1A.2080s0020,
SapurV1A.2080s0030, SapurV1A.2082s0020, SapurV1A.2087s0030, SapurV1A.2088s0010, SapurV1A.2088s0020, SapurV1A.2089s0010, SapurV1A.2089s0020, SapurV1A.2096s0030, SapurV1A.2098s0010, SapurV1A.2098s0030, SapurV1A.2102s0010, SapurV1A.2105s0010, SapurV1A.2110s0020, SapurV1A.2116s0040, SapurV1A.2119s0010, SapurV1A.2125s0010, SapurV1A.2128s0030, SapurV1A.2137s0010, SapurV1A.2162s0010, SapurV1A.2163s0010, SapurV1A.2164s0010, SapurV1A.2167s0010, SapurV1A.2169s0010, SapurV1A.2176s0020, SapurV1A.2178s0020,
SapurV1A.2182s0020, SapurV1A.2184s0020, SapurV1A.2189s0010, SapurV1A.2193s0020, SapurV1A.2194s0030, SapurV1A.2205s0010, SapurV1A.2208s0020, SapurV1A.2213s0020, SapurV1A.2215s0020, SapurV1A.2218s0010, SapurV1A.2220s0010, SapurV1A.2224s0020, SapurV1A.2228s0020, SapurV1A.2242s0010, SapurV1A.2246s0010, SapurV1A.2248s0010, SapurV1A.2249s0020, SapurV1A.2254s0010, SapurV1A.2255s0010, SapurV1A.2256s0020, SapurV1A.2259s0020, SapurV1A.2261s0040, SapurV1A.2265s0010, SapurV1A.2268s0020, SapurV1A.2277s0040,
SapurV1A.2278s0030, SapurV1A.2281s0020, SapurV1A.2284s0010, SapurV1A.2286s0030, SapurV1A.2286s0050, SapurV1A.2287s0010, SapurV1A.2290s0010, SapurV1A.2300s0010, SapurV1A.2303s0010, SapurV1A.2304s0030, SapurV1A.2305s0030, SapurV1A.2314s0010, SapurV1A.2314s0020, SapurV1A.2314s0040, SapurV1A.2320s0020, SapurV1A.2320s0030, SapurV1A.2331s0010, SapurV1A.2332s0020, SapurV1A.2341s0010, SapurV1A.2344s0010, SapurV1A.2345s0010, SapurV1A.2347s0030, SapurV1A.2350s0020, SapurV1A.2355s0010, SapurV1A.2356s0020,
SapurV1A.2356s0040, SapurV1A.2359s0020, SapurV1A.2360s0020, SapurV1A.2361s0010, SapurV1A.2362s0020, SapurV1A.2368s0030, SapurV1A.2368s0040, SapurV1A.2369s0020, SapurV1A.2373s0010, SapurV1A.2376s0030, SapurV1A.2380s0010, SapurV1A.2385s0020, SapurV1A.2386s0030, SapurV1A.2390s0030, SapurV1A.2390s0040, SapurV1A.2394s0010, SapurV1A.2397s0010, SapurV1A.2398s0020, SapurV1A.2403s0010, SapurV1A.2404s0010, SapurV1A.2407s0010, SapurV1A.2415s0010, SapurV1A.2415s0030, SapurV1A.2416s0020, SapurV1A.2421s0010,
SapurV1A.2421s0030, SapurV1A.2421s0050, SapurV1A.2421s0060, SapurV1A.2437s0020, SapurV1A.2440s0010, SapurV1A.2442s0010, SapurV1A.2443s0040, SapurV1A.2448s0040, SapurV1A.2454s0010, SapurV1A.2465s0020, SapurV1A.2475s0010, SapurV1A.2475s0020, SapurV1A.2479s0020, SapurV1A.2486s0020, SapurV1A.2490s0030, SapurV1A.2495s0040, SapurV1A.2500s0020, SapurV1A.2504s0010, SapurV1A.2508s0010, SapurV1A.2512s0010, SapurV1A.2516s0010, SapurV1A.2522s0020, SapurV1A.2536s0010, SapurV1A.2542s0010, SapurV1A.2542s0030,
SapurV1A.2544s0030, SapurV1A.2545s0010, SapurV1A.2549s0040, SapurV1A.2551s0010, SapurV1A.2567s0040, SapurV1A.2571s0010, SapurV1A.2582s0010, SapurV1A.2589s0010, SapurV1A.2591s0010, SapurV1A.2591s0020, SapurV1A.2591s0030, SapurV1A.2603s0010, SapurV1A.2606s0020, SapurV1A.2609s0010, SapurV1A.2612s0010, SapurV1A.2613s0010, SapurV1A.2616s0010, SapurV1A.2622s0020, SapurV1A.2631s0030, SapurV1A.2636s0010, SapurV1A.2638s0030, SapurV1A.2654s0020, SapurV1A.2654s0040, SapurV1A.2655s0020, SapurV1A.2657s0010,
SapurV1A.2659s0010, SapurV1A.2659s0020, SapurV1A.2666s0020, SapurV1A.2666s0030, SapurV1A.2678s0020, SapurV1A.2681s0010, SapurV1A.2687s0010, SapurV1A.2693s0010, SapurV1A.2698s0030, SapurV1A.2699s0010, SapurV1A.2699s0020, SapurV1A.2716s0010, SapurV1A.2717s0010, SapurV1A.2720s0020, SapurV1A.2723s0020, SapurV1A.2723s0030, SapurV1A.2727s0010, SapurV1A.2729s0010, SapurV1A.2732s0010, SapurV1A.2732s0020, SapurV1A.2733s0010, SapurV1A.2735s0030, SapurV1A.2742s0010, SapurV1A.2742s0020, SapurV1A.2745s0010,
SapurV1A.2762s0020, SapurV1A.2776s0010, SapurV1A.2792s0010, SapurV1A.2798s0020, SapurV1A.2801s0020, SapurV1A.2815s0010, SapurV1A.2815s0020, SapurV1A.2824s0010, SapurV1A.2832s0010, SapurV1A.2833s0020, SapurV1A.2855s0020, SapurV1A.2860s0010, SapurV1A.2860s0030, SapurV1A.2865s0010, SapurV1A.2868s0040, SapurV1A.2872s0020, SapurV1A.2873s0020, SapurV1A.2875s0020, SapurV1A.2890s0010, SapurV1A.2891s0020, SapurV1A.2891s0030, SapurV1A.2897s0010, SapurV1A.2899s0020, SapurV1A.2902s0010, SapurV1A.2907s0020,
SapurV1A.2909s0010, SapurV1A.2917s0010, SapurV1A.2925s0010, SapurV1A.2926s0020, SapurV1A.2935s0010, SapurV1A.2944s0010, SapurV1A.2944s0020, SapurV1A.2947s0020, SapurV1A.2957s0010, SapurV1A.2980s0020, SapurV1A.3011s0010, SapurV1A.3015s0020, SapurV1A.3026s0020, SapurV1A.3029s0020, SapurV1A.3034s0020, SapurV1A.3037s0020, SapurV1A.3044s0010, SapurV1A.3052s0030, SapurV1A.3056s0010, SapurV1A.3057s0010, SapurV1A.3068s0010, SapurV1A.3070s0010, SapurV1A.3102s0010, SapurV1A.3109s0010, SapurV1A.3109s0030,
SapurV1A.3110s0030, SapurV1A.3126s0010, SapurV1A.3126s0020, SapurV1A.3132s0010, SapurV1A.3157s0010, SapurV1A.3158s0010, SapurV1A.3166s0010, SapurV1A.3168s0020, SapurV1A.3173s0010, SapurV1A.3173s0020, SapurV1A.3199s0010, SapurV1A.3209s0030, SapurV1A.3217s0010, SapurV1A.3235s0010, SapurV1A.3238s0020, SapurV1A.3258s0010, SapurV1A.3267s0010, SapurV1A.3274s0010, SapurV1A.3294s0020, SapurV1A.3315s0010, SapurV1A.3337s0010, SapurV1A.3348s0010, SapurV1A.3357s0020, SapurV1A.3357s0040, SapurV1A.3373s0020,
SapurV1A.3374s0020, SapurV1A.3374s0030, SapurV1A.3384s0020, SapurV1A.3386s0010, SapurV1A.3386s0040, SapurV1A.3394s0020, SapurV1A.3396s0010, SapurV1A.3450s0010, SapurV1A.3462s0020, SapurV1A.3469s0040, SapurV1A.3473s0010, SapurV1A.3478s0020, SapurV1A.3506s0010, SapurV1A.3517s0010, SapurV1A.3517s0030, SapurV1A.3518s0010, SapurV1A.3536s0010, SapurV1A.3538s0010, SapurV1A.3541s0020, SapurV1A.3542s0020, SapurV1A.3576s0010, SapurV1A.3578s0010, SapurV1A.3584s0010, SapurV1A.3596s0010, SapurV1A.3614s0010,
SapurV1A.3622s0010, SapurV1A.3626s0010, SapurV1A.3626s0020, SapurV1A.3627s0010, SapurV1A.3641s0010, SapurV1A.3654s0010, SapurV1A.3655s0010, SapurV1A.3661s0020, SapurV1A.3695s0010, SapurV1A.3702s0010, SapurV1A.3721s0010, SapurV1A.3728s0010, SapurV1A.3733s0010, SapurV1A.3735s0020, SapurV1A.3756s0010, SapurV1A.3761s0010, SapurV1A.3778s0020, SapurV1A.3781s0010, SapurV1A.3784s0010, SapurV1A.3800s0010, SapurV1A.3804s0020, SapurV1A.3824s0020, SapurV1A.3827s0010, SapurV1A.3845s0010, SapurV1A.3870s0010,
SapurV1A.3871s0020, SapurV1A.3879s0010, SapurV1A.3884s0010, SapurV1A.3885s0010, SapurV1A.3903s0010, SapurV1A.3903s0020, SapurV1A.3909s0020, SapurV1A.3919s0010, SapurV1A.3941s0020, SapurV1A.3958s0020, SapurV1A.3958s0030, SapurV1A.3962s0010, SapurV1A.3963s0010, SapurV1A.3964s0010, SapurV1A.3971s0010, SapurV1A.4007s0020, SapurV1A.4008s0010, SapurV1A.4011s0010, SapurV1A.4036s0010, SapurV1A.4043s0010, SapurV1A.4046s0010, SapurV1A.4054s0010, SapurV1A.4074s0020, SapurV1A.4075s0010, SapurV1A.4078s0010,
SapurV1A.4094s0010, SapurV1A.4096s0010, SapurV1A.4100s0010, SapurV1A.4114s0010, SapurV1A.4120s0010, SapurV1A.4121s0010, SapurV1A.4138s0010, SapurV1A.4146s0010, SapurV1A.4150s0010, SapurV1A.4178s0010, SapurV1A.4189s0010, SapurV1A.4206s0010, SapurV1A.4223s0010, SapurV1A.4230s0010, SapurV1A.4234s0010, SapurV1A.4238s0010, SapurV1A.4331s0010, SapurV1A.4340s0010, SapurV1A.4361s0010, SapurV1A.4389s0010, SapurV1A.4393s0010, SapurV1A.4399s0010, SapurV1A.4471s0010, SapurV1A.4494s0010, SapurV1A.4545s0010,
SapurV1A.4585s0010, SapurV1A.4602s0010, SapurV1A.4611s0010, SapurV1A.4616s0010, SapurV1A.4633s0010, SapurV1A.4645s0010, SapurV1A.4651s0010, SapurV1A.4657s0010, SapurV1A.4702s0010, SapurV1A.4733s0010, SapurV1A.4741s0020, SapurV1A.4748s0010, SapurV1A.4794s0010, SapurV1A.4827s0010, SapurV1A.4840s0010, SapurV1A.4849s0010, SapurV1A.4852s0010, SapurV1A.4864s0010, SapurV1A.4896s0010, SapurV1A.4985s0010, SapurV1A.5035s0010, SapurV1A.5043s0010, SapurV1A.5044s0010, SapurV1A.5059s0030, SapurV1A.5061s0010,
SapurV1A.5067s0010, SapurV1A.5084s0010, SapurV1A.5141s0010, SapurV1A.5173s0010, SapurV1A.5197s0010, SapurV1A.5214s0010, SapurV1A.5271s0020, SapurV1A.5286s0010, SapurV1A.5296s0010, SapurV1A.5300s0010, SapurV1A.5382s0010, SapurV1A.5388s0010, SapurV1A.5406s0010, SapurV1A.5408s0010, SapurV1A.5409s0010, SapurV1A.5460s0010, SapurV1A.5466s0010, SapurV1A.5499s0010, SapurV1A.5509s0010, SapurV1A.5518s0010, SapurV1A.5528s0020, SapurV1A.5541s0010, SapurV1A.5564s0010, SapurV1A.5588s0020, SapurV1A.5615s0010,
SapurV1A.5683s0010, SapurV1A.5759s0010, SapurV1A.5766s0010, SapurV1A.5857s0010, SapurV1A.5905s0010, SapurV1A.5935s0010, SapurV1A.5938s0010, SapurV1A.5958s0010, SapurV1A.6111s0010, SapurV1A.6112s0010, SapurV1A.6159s0010, SapurV1A.6236s0010, SapurV1A.6275s0010, SapurV1A.6407s0010, SapurV1A.6416s0010, SapurV1A.6501s0020, SapurV1A.6601s0010, SapurV1A.6836s0010, SapurV1A.6879s0010, SapurV1A.6880s0010, SapurV1A.6995s0010, SapurV1A.7042s0010, SapurV1A.7055s0010, SapurV1A.7155s0010, SapurV1A.7156s0010,
SapurV1A.7440s0010, SapurV1A.7879s0010, SapurV1A.8065s0010
